Nucleotide metabolism > purines > salvage pathway > hypoxanthine/guanine phosphoribosyltransferase
Ananas comosus, MapMan bin assignment (PLAZA 5.0)

Identifier: 6.1.3.2
Parent bin: Nucleotide metabolism > purines > salvage pathway

Genes assigned to this bin (1):
- Aco009841
